Path2Models BMID000000140710: Atrazine degradation
Organism: Shigella boydii serotype 18 (strain CDC 3083-94 / BS512)
1 reaction and 2 genes.
The model assigns no subsystems; reactions are grouped by the KEGG pathway of their KEGG reaction, so a group may be only a fragment of its pathway. Arrows are two-way because the pipeline did not curate directions.

- 3 H(+) + urea-1-carboxylate + H2O ⇌ 2 CO(2) + 2 NH4(+) in the intracellular. urea-1-carboxylate amidohydrolase (EC 3.5.1.54), encoded by MetaCyc_GI0O_625_MONOMER or MetaCyc_GI0O_626_MONOMER.